One subsystem of EMBL GEMs Flavobacterium saccharophilum DSM 1811, a genome-scale metabolic model of Flavobacterium saccharophilum DSM 1811: 9 reactions and 6 genes.
The model file names no subsystems; reactions are grouped by the subsystem or pathway that their identifiers have in BiGG, VMH, KEGG or MetaCyc, so a group may be only a fragment of its pathway.

- H2O + Two linked disacharide pentapeptide and tripeptide murein units (uncrosslinked, middle of chain) => D-Alanine + Two linked disacharide tetrapeptide and tripeptide murein units (uncrosslinked, middle of chain) in the periplasm. Murein D,D-carboxypeptidase (murein5p3p) (periplasm) (EC 3.4.16.4), no gene assigned.
- 2 Undecaprenyl-diphospho-N-acetylmuramoyl-(N-acetylglucosamine)-L-ala-D-glu-meso-2,6-diaminopimeloyl-D-ala-D-ala [cytosol] => 2 H+ [cytosol] + 2 Undecaprenyl diphosphate [cytosol] + Two linked disacharide pentapeptide murein units (uncrosslinked, middle of chain) [periplasm]. Murein polymerizing transglycosylase, encoded by WP_072969742.1 or WP_072969936.1 or WP_072970440.1 or WP_072975293.1.
- Two linked disacharide pentapeptide murein units (uncrosslinked, middle of chain) => D-Alanine + Two disacharide linked murein units, pentapeptide crosslinked tetrapeptide (A2pm->D-ala) (middle of chain) in the periplasm. Murein crosslinking transpeptidase 1A:(A2pm->D-ala) (periplasm), encoded by WP_072970380.1.
- H2O + Two disacharide linked murein units, pentapeptide crosslinked tetrapeptide (A2pm->D-ala) (middle of chain) => D-Alanine + Two disacharide linked murein units, tetrapeptide corsslinked tetrapeptide (A2pm->D-ala) (middle of chain) in the periplasm. Murein D,D-carboxypeptidase (murein5px4p) (periplasm) (EC 3.4.16.4), no gene assigned.
- Two linked disacharide pentapeptide murein units (uncrosslinked, middle of chain) => D-Alanyl-D-alanine + Two disacharide linked murein units, pentapeptide corsslinked tripeptide (A2pm->A2pm) (middle of chain) in the periplasm. Murein crosslinking transpeptidase 1B:(A2pm->A2pm) (periplasm), encoded by WP_072970380.1.
- H2O + Two disacharide linked murein units, pentapeptide corsslinked tripeptide (A2pm->A2pm) (middle of chain) => D-Alanyl-D-alanine + Two disacharide linked murein units, tripeptide crosslinked tripeptide (A2pm->A2pm) (middle of chain) in the periplasm. Murein L,D-carboxypeptidase (murein5px3p) (periplasm) (EC 3.4.17.13), no gene assigned.
- Undecaprenyl-diphospho-N-acetylmuramoyl-(N-acetylglucosamine)-L-ala-D-glu-meso-2,6-diaminopimeloyl-D-ala-D-ala [cytosol] + Two linked disacharide pentapeptide murein units (uncrosslinked, middle of chain) [periplasm] => H+ [cytosol] + Undecaprenyl diphosphate [cytosol] + Three linked disacharide pentapeptide murein units (uncrosslinked, middle of chain) [periplasm]. Murein polymerizing transglycosylase 2 (three linked units), encoded by WP_072969884.1 or WP_072970440.1.
- Three linked disacharide pentapeptide murein units (uncrosslinked, middle of chain) => 2 D-Alanine + Three disacharide linked murein units (pentapeptide crosslinked tetrapeptide (A2pm->D-ala) tetrapeptide corsslinked tetrapeptide (A2pm->D-ala)) (middle of chain) in the periplasm. Murein crosslinking transpeptidase 1A:(A2pm->D-ala) (periplasm), encoded by WP_072970380.1.
- H2O + Three disacharide linked murein units (pentapeptide crosslinked tetrapeptide (A2pm->D-ala) tetrapeptide corsslinked tetrapeptide (A2pm->D-ala)) (middle of chain) => D-Alanine + Three disacharide linked murein units (tetrapeptide crosslinked tetrapeptide (A2pm->D-ala) & tetrapeptide corsslinked tetrapeptide (A2pm->D-ala)) (middle of chain) in the periplasm. Murein D,D-carboxypeptidase (murein5px4px4p) (periplasm) (EC 3.4.16.4), no gene assigned.

Subsystem: Murein Biosynthesis